MapMan bin: Protein modification > phosphorylation > CMGC protein kinase superfamily > CDK protein kinase families > protein kinase (CDKB)
Species: Digitaria exilis
Database: MapMan bin assignment (PLAZA 5.0)
Identifier: 18.4.3.1.2
Parent bin: Protein modification > phosphorylation > CMGC protein kinase superfamily > CDK protein kinase families

Genes assigned to this bin (4):
- Dexi3A01G0001100
- Dexi3B01G0001230
- Dexi6A01G0018160
- Dexi6B01G0016790
